One subsystem of EMBL GEMs Methyloceanibacter marginalis R 67177, a genome-scale metabolic model of Methyloceanibacter marginalis R 67177: 12 reactions and 8 genes.
The model file names no subsystems; reactions are grouped by the subsystem or pathway that their identifiers have in BiGG, VMH, KEGG or MetaCyc, so a group may be only a fragment of its pathway.

- ATP + Alpha-D-Ribose 5-phosphate ⇌ AMP + H+ + 5-Phospho-alpha-D-ribose 1-diphosphate in the cytosol. Phosphoribosylpyrophosphate synthetase (EC 2.7.6.1), no gene assigned.
- ATP + 5-Phospho-alpha-D-ribose 1-diphosphate → Diphosphate + 1-(5-Phosphoribosyl)-ATP in the cytosol. ATP phosphoribosyltransferase (EC 2.4.2.17), encoded by WP_069622808.1.
- H2O + 1-(5-Phosphoribosyl)-ATP → H+ + Diphosphate + 1-(5-Phosphoribosyl)-AMP in the cytosol. Phosphoribosyl-ATP pyrophosphatase (EC 3.6.1.31), encoded by WP_069623381.1 or WP_069624150.1.
- H2O + 1-(5-Phosphoribosyl)-AMP → 1-(5-Phosphoribosyl)-5-[(5-phosphoribosylamino)methylideneamino]imidazole-4-carboxamide in the cytosol. Phosphoribosyl-AMP cyclohydrolase (EC 3.5.4.19), encoded by WP_069623381.1 or WP_069624150.1.
- 1-(5-Phosphoribosyl)-5-[(5-phosphoribosylamino)methylideneamino]imidazole-4-carboxamide ⇌ 5-[(5-phospho-1-deoxyribulos-1-ylamino)methylideneamino]-1-(5-phosphoribosyl)imidazole-4-carboxamide in the cytosol. 1-(5-phosphoribosyl)-5-[(5-phosphoribosylamino)methylideneamino)imidazole-4-carboxamide isomerase (EC 5.3.1.16), encoded by WP_069624147.1.
- L-Glutamine + 5-[(5-phospho-1-deoxyribulos-1-ylamino)methylideneamino]-1-(5-phosphoribosyl)imidazole-4-carboxamide → 5-Amino-1-(5-Phospho-D-ribosyl)imidazole-4-carboxamide + D-erythro-1-(Imidazol-4-yl)glycerol 3-phosphate + L-Glutamate + H+ in the cytosol. Imidazole-glycerol-3-phosphate synthase (EC 4.1.3.-), encoded by WP_069624149.1 or (WP_069624146.1 and WP_069624149.1).
- D-erythro-1-(Imidazol-4-yl)glycerol 3-phosphate → H2O + 3-(Imidazol-4-yl)-2-oxopropyl phosphate in the cytosol. Imidazoleglycerol-phosphate dehydratase (EC 4.2.1.19), encoded by WP_083238036.1.
- L-Glutamate + 3-(Imidazol-4-yl)-2-oxopropyl phosphate → 2-Oxoglutarate + L-Histidinol phosphate in the cytosol. Histidinol-phosphate transaminase (EC 2.6.1.9), no gene assigned.
- H2O + L-Histidinol phosphate → L-Histidinol + Phosphate in the cytosol. Histidinol-phosphatase (EC 3.1.3.15), encoded by WP_069624566.1 or WP_083238036.1.
- H2O + L-Histidinol + 2 NAD+ → 3 H+ + L-Histidine + 2 NADH in the cytosol. Histidinol dehydrogenase (EC 1.1.1.23), no gene assigned.
- L-Histidine → Ammonium + Urocanate in the cytosol. Histidase r (EC 4.3.1.3), no gene assigned.
- H2O + Urocanate → 4-Imidazolone-5-propanoate in the cytosol. Urocanase (EC 4.2.1.49), no gene assigned.

Subsystem: Histidine metabolism